A KEGG organism pathway
Organism: Pseudomonas piscis (Prokaryotes > Bacteria > other Gammaproteobacteria > Pseudomonas)
Projected from a reference pathway through KEGG orthologs, so not all of it need apply to this organism.

Reactions:
- Acetyl-CoA <=> Acetyl phosphate. Acetyl-CoA + Orthophosphate <=> CoA + Acetyl phosphate (R00230, EC 2.3.1.8). Catalysed by phosphate acetyltransferase: pta (QL104_04740).
- L-Glutamate => 2-Oxoglutarate. L-Glutamate + NAD+ + H2O <=> 2-Oxoglutarate + Ammonia + NADH + H+ (R00243, EC 1.4.1.2). Catalysed by glutamate dehydrogenase: QL104_13690.
- Taurine => 5-L-Glutamyl-taurine. (5-L-Glutamyl)-peptide + Taurine <=> Peptide + 5-L-Glutamyl-taurine (R01687, EC 2.3.2.2). Catalysed by gamma-glutamyltranspeptidase / glutathione hydrolase: ggt (QL104_03830), QL104_18705, ggt (QL104_26430).
- Taurine => Aminoacetaldehyde + Sulfite. Taurine + 2-Oxoglutarate + Oxygen <=> Sulfite + Aminoacetaldehyde + Succinate + CO2 (R05320, EC 1.14.11.17). Catalysed by taurine dioxygenase: tauD (QL104_01400).

Name of this pathway: Taurine and hypotaurine metabolism - Pseudomonas piscis
KEGG pathway ppii00430
Class: Metabolism > Metabolism of other amino acids
